A KEGG organism pathway
Organism: Thermocoleostomius sinensis (Prokaryotes > Bacteria > Cyanobacteriota > Thermocoleostomius)
Projected from a reference pathway through KEGG orthologs, so not all of it need apply to this organism.

Reactions:
* Acrylamide => Acrylic acid. Acrylic acid + Ammonia <=> Acrylamide + H2O (R05551, EC 3.5.1.4). Catalysed by amidase: OXH18_10980, OXH18_07370.
* 2-Phenylacetamide => Phenylacetic acid. 2-Phenylacetamide + H2O <=> Phenylacetic acid + Ammonia (R02540, EC 3.5.1.4). Catalysed by amidase: OXH18_10980, OXH18_07370.
* Phenylacetonitrile => Phenylacetic acid. Phenylacetonitrile + 2 H2O <=> Phenylacetic acid + Ammonia (R07855, EC 3.5.5.1). Catalysed by nitrilase: OXH18_15550.

This pathway is Styrene degradation - Thermocoleostomius sinensis.
KEGG pathway tsin00643
Class: Metabolism > Xenobiotics biodegradation and metabolism
